Inflammatory bowel disease - Meriones unguiculatus (Mongolian gerbil)
KEGG pathway mun05321
Organism: Meriones unguiculatus (Mongolian gerbil) (Eukaryotes > Animals > Mammals > Rodents)
Genes are placed on KEGG's reference pathway by orthology. The organism may not use every step.
Class: Human Diseases > Immune disease

Inflammatory bowel disease (IBD), which includes Crohn disease (CD) and ulcerative colitis (UC), is characterized by chronic inflammation of the gastrointestinal tract due to environmental and genetic factors, infectious microbes, and the dysregulated immune system. Although many environmental factors (for example, geographic locations, smoking, etc.) affect the development of IBD, the most crucial might be the luminal (external) environment of the epithelial cells. There are pathogens that are found in increasing frequency in IBD. The microbial components such as flagellin, peptidoglycan, and lipopolysaccharide are recognized by receptors such as toll-like receptors (TLRs) and nucleotide-binding oligomerization domain (NOD) proteins, and also by antigen-presenting cells (APCs) in genetically susceptible host. The TLR recognition triggers the activation of NF-kappaB, leading to an inflammatory response. APC-expressed gene NOD2 has been associated with Crohn disease. In case of mutations of NOD2, negative regulation of IL-12 production is reduced with the stimulation of muramyl dipeptide (MDP), leading to CD. In addition, the APC mediates the differentiation of naive T cells into effector T cells (Th1, Th17, Th2) and natural killer T (NKT) cells. Th1 and Th17 cells produce high levels of IFN-gamma and IL-17, -22, respectively, both of which promote CD. In contrast, Th2 cells produce IL-4, -5, -10, which together with IL-13 from NKT induce UC.

Interactions and regulation (reference wiring, genes placed by orthology):
- Tlr5 activates Nfkb1/Rela.
- Nfkb1/Rela induces expression of Tnf.
- Tlr2 activates Nfkb1/Rela.
- Tlr4 activates Nfkb1/Rela.
- Ifng activates Ifngr1/Ifngr2.
- Ifngr1/Ifngr2 activates Stat1.
- Stat1 induces expression of Tbx21.
- Tbx21 inhibits and induces expression of Il4 and Il5.
- Tbx21 induces expression of Il12rb2.
- Il12rb2 activates Stat4.
- Il12rb2 indirectly induces expression of Il18r1/Il18rap.
- Stat4 induces expression of Il2/110560079 [IL2].
- Il18r1/Il18rap indirectly activates Jun and Nfkb1/Rela.
- Jun induces expression of Ifng.
- Nfkb1/Rela induces expression of Ifng.
- Il18 activates Il18r1/Il18rap.
- Nfkb1/Rela induces expression of Il12a/Il12b.
- Il12a/Il12b activates Il12rb2 and Il12rb1.
- Il12rb1 activates Stat4.
- Il12rb1 indirectly induces expression of Il18r1/Il18rap.
- Tgfb1/Tgfb2/Tgfb3 indirectly activates Smad2/Smad3.
- Il6 indirectly activates Stat3.
- Stat3 induces expression of Il21.
- Il21 activates Il21r.
- Il21r activates Stat3.
- Stat3 indirectly activates Il23r.
- Il23r activates Stat3.
- Stat3 induces expression of Rorc and Rora.
- Rora induces expression of Il17a/Il17f and Il22.
- Rorc induces expression of Il17a/Il17f and Il22.
- Foxp3 inhibits Rorc.
- Il23a activates Il23r and Il12rb1.
- Il12rb1 activates Stat3.
- Il4 activates Il4r and Il2rg.
- Il2rg activates Stat6.
- Stat6 induces expression of Gata3 and Il10.
- Gata3 indirectly induces expression of Il4.
- Gata3 induces expression of Il5 and Il13.
- Gata3 indirectly inhibits Ifng.
- Il4r activates Stat6.
- Maf induces expression of Il4.
- Nfatc1 induces expression of Il4.
- Tgfb1/Tgfb2/Tgfb3 indirectly activates Foxp3.

Genes:
- Nfkb1 (110558602): nuclear factor NF-kappa-B p105 subunit isoform X2 [K02580]
- Tnf (110560136): LOW QUALITY PROTEIN: tumor necrosis factor [K03156]
- Il1a (110551396): interleukin-1 alpha [K04383]
- Nfatc1 (110550273): nuclear factor of activated T-cells, cytoplasmic 1 isoform X1 [K04446]
- Jun (110559727): transcription factor Jun [K04448]
- Smad2 (110550301): mothers against decapentaplegic homolog 2 isoform X1 [K04500]
- Il1b (110551400): interleukin-1 beta [K04519]
- Ifng (110561827): interferon gamma [K04687]
- Stat3 (110550916): signal transducer and activator of transcription 3 isoform X1 [K04692]
- Rela (110549347): transcription factor p65 isoform X1 [K04735]
- Il12rb1 (110549207): interleukin-12 receptor subunit beta-1 isoform X1 [K05063]
- Il12rb2 (110555653): interleukin-12 receptor subunit beta-2 isoform X1 [K05064]
- Il23r (110539462): interleukin-23 receptor [K05065]
- Il2rg (110564656): cytokine receptor common subunit gamma [K05070]
- Il4r (110564641): interleukin-4 receptor subunit alpha isoform X1 [K05071]
- Il21r (110564645): interleukin-21 receptor [K05075]
- Ifngr1 (110557641): interferon gamma receptor 1 [K05132]
- Ifngr2 (110541673): interferon gamma receptor 2 [K05133]
- Il18r1 (110564504): interleukin-18 receptor 1 isoform X1 [K05173]
- Il18rap (110564503): interleukin-18 receptor accessory protein isoform X1 [K05174]
- Il6 (110539463): interleukin-6 [K05405]
- Il12a (110557307): interleukin-12 subunit alpha [K05406]
- Il12b (110548438): interleukin-12 subunit beta [K05425]
- Il23a (110559386): interleukin-23 subunit alpha [K05426]
- Il5 (110548757): interleukin-5 [K05428]
- Il2 (110545874): interleukin-2 [K05429]
- 110560079: interleukin 2 [K05429]
- Il4 (110548759): interleukin-4 [K05430]
- Il21 (110545880): interleukin-21 [K05434]
- Il13 (110548783): interleukin-13 [K05435]
- Il10 (110550319): interleukin-10 [K05443]
- Il22 (110561826): interleukin-22 [K05445]
- Il18 (110562014): interleukin-18 [K05482]
- Il17a (110548302): interleukin-17A [K05489]
- Il17f (110548300): interleukin-17F isoform X2 [K05494]
- 110542965: MHC class II antigen [K06752]
- 110543034: MHC class II antigen [K06752]
- 110543060: MHC class II antigen [K06752]
- 110543088: MHC class II antigen [K06752]
- 110543117: MHC class II antigen [K06752]
- 110543181: MHC class II antigen [K06752]
- 110543223: MHC class II antigen [K06752]
- 110543234: MHC class II antigen [K06752]
- 110543301: MHC class II antigen [K06752]
- 110543331: MHC class II antigen [K06752]
- 110544088: MHC class II antigen [K06752]
- Rora (110557983): nuclear receptor ROR-alpha isoform X2 [K08532]
- Rorc (110565683): nuclear receptor ROR-gamma [K08534]
- Maf (110551463): transcription factor Maf isoform X1 [K09035]
- Tlr2 (110541773): toll-like receptor 2 [K10159]
- Tlr4 (110565332): toll-like receptor 4 [K10160]
- Foxp3 (110561916): forkhead box protein P3 [K10163]
- Nod2 (110560783): nucleotide-binding oligomerization domain-containing protein 2 isoform X1 [K10165]
- Tbx21 (110551430): T-box transcription factor TBX21 [K10166]
- Tlr5 (110544688): toll-like receptor 5 [K10168]
- Stat1 (110552020): signal transducer and activator of transcription 1-alpha/beta isoform X1 [K11220]
- Stat4 (110552026): signal transducer and activator of transcription 4 [K11222]
- Stat6 (110561573): signal transducer and activator of transcription 6 isoform X2 [K11225]
- Tgfb1 (110561197): transforming growth factor beta-1 proprotein [K13375]
- Tgfb2 (110549244): transforming growth factor beta-2 proprotein isoform X2 [K13376]
- Tgfb3 (110558214): transforming growth factor beta-3 proprotein [K13377]
- Gata3 (110545620): trans-acting T-cell-specific transcription factor GATA-3 isoform X2 [K17895]
- Smad3 (110557887): mothers against decapentaplegic homolog 3 [K23605]
